Pathway: Glutathione metabolism - Klebsiella michiganensis E718
KEGG pathway koe00480
Organism: Klebsiella michiganensis E718 (Prokaryotes > Bacteria > Enterobacteria > Klebsiella)
Derived from the reference map by orthology, which does not show that the pathway is active here.
Class: Metabolism > Metabolism of other amino acids

## Glutathione biosynthesis, glutamate => glutathione (module M00118, complete in this genome)
(1) L-Glutamate => gamma-L-Glutamyl-L-cysteine. ATP + L-Glutamate + L-Cysteine <=> ADP + Orthophosphate + gamma-L-Glutamyl-L-cysteine (R00894, EC 6.3.2.2). Catalysed by glutamate---cysteine ligase: A225_4545; glutamate---cysteine ligase / carboxylate-amine ligase: A225_1556.
(2) gamma-L-Glutamyl-L-cysteine => Glutathione. ATP + gamma-L-Glutamyl-L-cysteine + Glycine <=> ADP + Orthophosphate + Glutathione (R00497, EC 6.3.2.3). Catalysed by glutathione synthase: A225_4974.

## Further reactions
  5-Oxoproline => L-Glutamate. ATP + 5-Oxoproline + 2 H2O <=> ADP + Orthophosphate + L-Glutamate (R00251, EC 3.5.2.9). Catalysed by 5-oxoprolinase (ATP-hydrolysing) subunit A: A225_1733, A225_2595; 5-oxoprolinase (ATP-hydrolysing) subunit B: A225_1731, A225_2593; 5-oxoprolinase (ATP-hydrolysing) subunit C: A225_2594.
  NADPH + Glutathione disulfide => NADP+ + Glutathione. 2 Glutathione + NADP+ <=> Glutathione disulfide + NADPH + H+ (R00115, EC 1.8.1.7). Catalysed by glutathione reductase (NADPH): A225_5526.
  Glutathione => Glutathione disulfide. Hydrogen peroxide + 2 Glutathione <=> Glutathione disulfide + 2 H2O (R00274, EC 1.11.1.9). Catalysed by glutathione peroxidase: A225_3249, A225_3457.
  Glutathione => Cys-Gly + L-Glutamate. Glutathione + H2O <=> Cys-Gly + L-Glutamate (R00494, EC 3.4.19.13). Catalysed by gamma-glutamyltranspeptidase / glutathione hydrolase: A225_5420.
  Cys-Gly => Glycine + L-Cysteine. Cys-Gly + H2O <=> L-Cysteine + Glycine (R00899, EC 3.4.11.1, 3.4.11.2, 3.4.11.23, 3.4.13.-). Catalysed by leucyl aminopeptidase: A225_0542, A225_3071; aminopeptidase N: A225_2064; dipeptidase D: A225_1066; PepB aminopeptidase: A225_4380.
  Glutathione + L-Amino acid => (5-L-Glutamyl)-L-amino acid + Cys-Gly. Glutathione + L-Amino acid <=> Cys-Gly + (5-L-Glutamyl)-L-amino acid (R01262, EC 2.3.2.2). Catalysed by gamma-glutamyltranspeptidase / glutathione hydrolase: A225_5420.
  Spermidine + Glutathione => Glutathionylspermidine. ATP + Glutathione + Spermidine <=> ADP + Orthophosphate + Glutathionylspermidine (R01917, EC 6.3.1.8). Catalysed by glutathionylspermidine amidase/synthetase: A225_5016.
  Glutathionylspermidine => Spermidine + Glutathione. Glutathionylspermidine + H2O <=> Glutathione + Spermidine (R01918, EC 3.5.1.78). Catalysed by glutathionylspermidine amidase/synthetase: A225_5016.
  RX + Glutathione => R-S-Glutathione. RX + Glutathione <=> Halide + R-S-Glutathione (R03522, EC 2.5.1.18). Catalysed by glutathione S-transferase: A225_0344, A225_1890, A225_3278, A225_4198, A225_5527.
  R-S-Glutathione => R-S-Cysteinylglycine + L-Glutamate. R-S-Glutathione + H2O <=> R-S-Cysteinylglycine + L-Glutamate (R03916, EC 2.3.2.2). Catalysed by gamma-glutamyltranspeptidase / glutathione hydrolase: A225_5420.
  R-S-Cysteinylglycine => S-Substituted L-cysteine + Glycine. R-S-Cysteinylglycine + H2O <=> S-Substituted L-cysteine + Glycine (R04951, EC 3.4.11.1, 3.4.11.2, 3.4.11.23, 3.4.13.-). Catalysed by leucyl aminopeptidase: A225_0542, A225_3071; aminopeptidase N: A225_2064; dipeptidase D: A225_1066; PepB aminopeptidase: A225_4380.
  Glutathione <=> Cys-Gly + 5-Oxoproline (R11861, EC 4.3.2.7). Catalysed by glutathione-specific gamma-glutamylcyclotransferase: A225_3518.
  NADP+ => NADPH. Isocitrate + NADP+ <=> 2-Oxoglutarate + CO2 + NADPH + H+ (R00267, EC 1.1.1.42). Catalysed by isocitrate dehydrogenase: A225_2366.
  NADP+ => NADPH. 6-Phospho-D-gluconate + NADP+ <=> D-Ribulose 5-phosphate + CO2 + NADPH + H+ (R01528, EC 1.1.1.44). Catalysed by 6-phosphogluconate dehydrogenase: A225_3882.
  NADP+ => NADPH. beta-D-Glucose 6-phosphate + NADP+ <=> D-Glucono-1,5-lactone 6-phosphate + NADPH + H+ (R02736, EC 1.1.1.363, 1.1.1.49). Catalysed by glucose-6-phosphate 1-dehydrogenase: A225_3664.
  L-Ornithine => Putrescine. L-Ornithine <=> Putrescine + CO2 (R00670, EC 4.1.1.17). Catalysed by ornithine decarboxylase: A225_4995.
  Putrescine => Spermidine. S-Adenosylmethioninamine + Putrescine <=> 5'-Methylthioadenosine + Spermidine (R01920, EC 2.5.1.16). Catalysed by spermidine synthase: A225_0931.
  Cadaverine => Aminopropylcadaverine. S-Adenosylmethioninamine + Cadaverine <=> 5'-Methylthioadenosine + Aminopropylcadaverine (R08359, EC 2.5.1.16). Catalysed by spermidine synthase: A225_0931.

## Compounds on the reference map, across all species
NADPH; NADP+; Acetyl-CoA; L-Glutamate; Glycine; Glutathione; Ascorbate; L-Ornithine; L-Cysteine; Glutathione disulfide; Putrescine; L-Amino acid; Spermidine; gamma-L-Glutamyl-L-cysteine; Spermine; RX; Cys-Gly; Cadaverine; 5-Oxoproline; Trypanothione; R-S-Glutathione; Trypanothione disulfide; Bis-gamma-glutamylcystine; (5-L-Glutamyl)-L-amino acid; Dehydroascorbate; S-Substituted L-cysteine; S-Substituted N-acetyl-L-cysteine; R-S-Cysteinylglycine; Glutathionylspermidine; Glutathionylspermine; Bis(glutathionyl)spermine; Bis(glutathionyl)spermine disulfide; Aminopropylcadaverine; Glutathionylaminopropylcadaverine; Homotrypanothione; Homotrypanothione disulfide; Tryparedoxin; Tryparedoxin disulfide

## Modules complete in this genome
  Glutathione biosynthesis, glutamate => glutathione (M00118)

## Related pathways
  Arginine biosynthesis; Alanine, aspartate and glutamate metabolism; Cysteine and methionine metabolism; Taurine and hypotaurine metabolism; Cyanoamino acid metabolism
